Organism: Fragaria vesca
Source: MapMan bin assignment (PLAZA 5.0)

Genes assigned to this bin (1):
- FvH4_4g25380

MapMan bin: Vesicle trafficking > post-Golgi trafficking > vesicle tethering > RAB5-RAB7-dependent pathway > RAB5 plant-specific effector (PUF2)
Identifier: 22.3.4.5.4
Parent bin: Vesicle trafficking > post-Golgi trafficking > vesicle tethering > RAB5-RAB7-dependent pathway
